Nitrogen metabolism in unclassified Prevotellaceae (metagenomic species pangenome msp_0547)
Subsystem of Gut microbiome atlas model msp_0547, a genome-scale metabolic model of unclassified Prevotellaceae (metagenomic species pangenome msp_0547). It holds 3 reactions.
The model file names no subsystems; reactions are grouped by the subsystem or pathway that their identifiers have in BiGG, VMH, KEGG or MetaCyc, so a group may be only a fragment of its pathway.

reaction | equation | compartment | EC | gene rule | PMID
Ammonia:(acceptor) oxidoreductase | NADH + 2 H+ + Hydroxylamine => H2O + NAD + NH3 | cytosol | 1.7.1.10, 1.7.99.1 | - | -
ATP:carbamate phosphotransferase | ADP + Carbamoylphosphate => ATP + H+ + Carbamate | cytosol | 2.7.2.2 | - | -
ethylnitronate:oxygen 2-oxidoreductase (nitrite-forming) | O2 + FMNH2 + Ethylnitronate => H2O + FMN + Acetaldehyde + Nitrite | cytosol | 1.13.12.16 | - | -